# Carbon fixation pathways in prokaryotes - Halioglobus maricola
KEGG pathway halc00720
Organism: Halioglobus maricola (Prokaryotes > Bacteria > other Gammaproteobacteria > Halioglobus)
Genes are placed on KEGG's reference pathway by orthology. The organism may not use every step.
Class: Metabolism > Energy metabolism

Reductive citrate cycle (Arnon-Buchanan cycle) (module M00173, partly present)
1) Acetyl-CoA => Pyruvate. 2 Reduced ferredoxin + Acetyl-CoA + CO2 + 2 H+ <=> 2 Oxidized ferredoxin + Pyruvate + CoA (R01196, EC 1.2.7.1, 1.2.7.11). Catalysed by 2-oxoglutarate/2-oxoacid ferredoxin oxidoreductase subunit alpha: EY643_10610, EY643_17200; 2-oxoglutarate/2-oxoacid ferredoxin oxidoreductase subunit beta: EY643_10605, EY643_17195; pyruvate-ferredoxin/flavodoxin oxidoreductase: nifJ (EY643_09385). Alternatively: Pyruvate + CoA + Oxidized flavodoxin <=> Acetyl-CoA + CO2 + Reduced flavodoxin (R10866, EC 1.2.8.1). Catalysed by pyruvate-ferredoxin/flavodoxin oxidoreductase: nifJ.
2) Pyruvate => Phosphoenolpyruvate. ATP + Pyruvate + Orthophosphate <=> AMP + Phosphoenolpyruvate + Diphosphate (R00206, EC 2.7.9.1). Catalysed by pyruvate, orthophosphate dikinase: EY643_11360.
3) Phosphoenolpyruvate => Oxaloacetate. Orthophosphate + Oxaloacetate <=> H2O + Phosphoenolpyruvate + CO2 (R00345, EC 4.1.1.31). Catalysed by phosphoenolpyruvate carboxylase: EY643_13435.
4) Oxaloacetate => (S)-Malate. (S)-Malate + NAD+ <=> Oxaloacetate + NADH + H+ (R00342, EC 1.1.1.37). Catalysed by malate dehydrogenase: EY643_09460.
5) (S)-Malate <=> Fumarate. (S)-Malate <=> Fumarate + H2O (R01082, EC 4.2.1.2). Catalysed by fumarate hydratase, class I: EY643_03725.
6) Fumarate <=> Succinate. Quinone + Succinate <=> Hydroquinone + Fumarate (R02164, EC 1.3.5.1). Catalysed by succinate dehydrogenase flavoprotein subunit: EY643_12455; succinate dehydrogenase flavoprotein subunit: EY643_10520; succinate dehydrogenase iron-sulfur subunit: EY643_10515; succinate dehydrogenase cytochrome b subunit: sdhC (EY643_10530); succinate dehydrogenase membrane anchor subunit: sdhD (EY643_10525); succinate dehydrogenase iron-sulfur subunit: EY643_12460; succinate dehydrogenase subunit C: EY643_12450.
7) Succinate => Succinyl-CoA. ATP + Succinate + CoA <=> ADP + Orthophosphate + Succinyl-CoA (R00405, EC 6.2.1.5). Catalysed by succinyl-CoA synthetase alpha subunit: sucD (EY643_10490); succinyl-CoA synthetase beta subunit: EY643_10495.
8) Succinyl-CoA => 2-Oxoglutarate. 2 Reduced ferredoxin + Succinyl-CoA + CO2 + 2 H+ <=> 2 Oxidized ferredoxin + 2-Oxoglutarate + CoA (R01197, EC 1.2.7.11, 1.2.7.3). Catalysed by 2-oxoglutarate/2-oxoacid ferredoxin oxidoreductase subunit alpha: EY643_10610, EY643_17200; 2-oxoglutarate/2-oxoacid ferredoxin oxidoreductase subunit beta: EY643_10605, EY643_17195.
9) 2-Oxoglutarate => Isocitrate. Isocitrate + NADP+ <=> 2-Oxoglutarate + CO2 + NADPH + H+ (R00267, EC 1.1.1.42). Catalysed by isocitrate dehydrogenase: EY643_10205, EY643_13135.
10) Isocitrate => cis-Aconitate. Isocitrate <=> cis-Aconitate + H2O (R01900, EC 4.2.1.3). Catalysed by aconitate hydratase 2 / 2-methylisocitrate dehydratase: EY643_11185.
11) cis-Aconitate => Citrate. Citrate <=> cis-Aconitate + H2O (R01325, EC 4.2.1.3). Catalysed by aconitate hydratase 2 / 2-methylisocitrate dehydratase: EY643_11185.
12) Citrate => (3S)-Citryl-CoA. Reaction R01322. No gene is listed for this step.
13) (3S)-Citryl-CoA => Oxaloacetate + Acetyl-CoA. Reaction R00354. No gene is listed for this step.

Further reactions
* Acetyl-CoA => Malonyl-CoA. ATP + Acetyl-CoA + HCO3- <=> ADP + Orthophosphate + Malonyl-CoA (R00742, EC 6.4.1.2). Catalysed by acetyl-CoA carboxylase, biotin carboxylase subunit: accC (EY643_01855); acetyl-CoA carboxylase carboxyl transferase subunit alpha: EY643_07565; acetyl-CoA carboxylase carboxyl transferase subunit beta: EY643_11260; acetyl-CoA carboxylase biotin carboxyl carrier protein: EY643_01860.
* (S)-Methylmalonyl-CoA => (R)-Methylmalonyl-CoA. (R)-Methylmalonyl-CoA <=> (S)-Methylmalonyl-CoA (R02765, EC 5.1.99.1). Catalysed by methylmalonyl-CoA/ethylmalonyl-CoA epimerase: EY643_01215, mce (EY643_10235), EY643_12830.
* (R)-Methylmalonyl-CoA <=> Succinyl-CoA (R00833, EC 5.4.99.2). Catalysed by methylmalonyl-CoA mutase: EY643_10230.
* Crotonoyl-CoA => (S)-3-Hydroxybutanoyl-CoA. (S)-3-Hydroxybutanoyl-CoA <=> Crotonoyl-CoA + H2O (R03026, EC 4.2.1.17). Catalysed by enoyl-CoA hydratase / 3-hydroxyacyl-CoA dehydrogenase: EY643_12665.
* (S)-3-Hydroxybutanoyl-CoA => Acetoacetyl-CoA. (S)-3-Hydroxybutanoyl-CoA + NAD+ <=> Acetoacetyl-CoA + NADH + H+ (R01975, EC 1.1.1.35). Catalysed by enoyl-CoA hydratase / 3-hydroxyacyl-CoA dehydrogenase: EY643_12665.
* Acetoacetyl-CoA => Acetyl-CoA. 2 Acetyl-CoA <=> CoA + Acetoacetyl-CoA (R00238, EC 2.3.1.9). Catalysed by acetyl-CoA C-acetyltransferase: EY643_06205, EY643_06225, EY643_06780, EY643_09175, EY643_09220, EY643_15320, EY643_15595, EY643_16565, EY643_17540, EY643_17545.
* Formate + Tetrahydrofolate => 10-Formyltetrahydrofolate. Tetrahydrofolate + Formate + ATP <=> ADP + Orthophosphate + 10-Formyltetrahydrofolate (R00943, EC 6.3.4.3). Catalysed by formate--tetrahydrofolate ligase: EY643_14705.
* 10-Formyltetrahydrofolate => 5,10-Methenyltetrahydrofolate. 5,10-Methenyltetrahydrofolate + H2O <=> 10-Formyltetrahydrofolate + H+ (R01655, EC 3.5.4.9). Catalysed by methylenetetrahydrofolate dehydrogenase (NADP+) / methenyltetrahydrofolate cyclohydrolase: folD (EY643_11150).
* 5,10-Methenyltetrahydrofolate => 5,10-Methylenetetrahydrofolate. 5,10-Methylenetetrahydrofolate + NADP+ <=> 5,10-Methenyltetrahydrofolate + NADPH (R01220, EC 1.5.1.5). Catalysed by methylenetetrahydrofolate dehydrogenase (NADP+) / methenyltetrahydrofolate cyclohydrolase: folD.
* 5,10-Methylenetetrahydrofolate => 5-Methyltetrahydrofolate. 5-Methyltetrahydrofolate + NAD+ <=> 5,10-Methylenetetrahydrofolate + NADH + H+ (R07168, EC 1.5.1.54). Catalysed by methylenetetrahydrofolate reductase (NADH): metF (EY643_19030).
* Acetate => Acetyl-CoA. ATP + Acetate + CoA <=> AMP + Diphosphate + Acetyl-CoA (R00235, EC 6.2.1.1). Catalysed by acetyl-CoA synthetase: acs (EY643_03595), EY643_06805.
